Organism: Hydra vulgaris. Proteins placed by automatic annotation (unreviewed entries).

Other members. Genes: UBIAD1 (T2M2J7)

Pathway: menaquinone biosynthesis (quinol/quinone metabolism) in Hydra vulgaris.
